Organism: Azotobacter vinelandii DJ ATCC BAA-1303, genome GCF_000021045.1 (Gammaproteobacteria); 7 of 11 orthologous groups of one pathway present.

- ThiC, 4-amino-2-methyl-5-hydroxymethylpyrimidine (HMP) synthase ThiC (COG0422; EC 4.1.99.17): AVIN_RS20330 (WP_012702945.1, 628 aa)
  5-amino-1-(5-phospho-beta-D-ribosyl)imidazole + S-adenosyl-L-methionine = 4-amino-2-methyl-5-(phosphooxymethyl)pyrimidine + CO + 5'-deoxyadenosine + formate + L-methionine + 3 H(+)
- ThiD, Hydroxymethylpyrimidine/phosphomethylpyrimidine kinase (COG0351; EC 2.7.1.49;EC 2.7.4.7): AVIN_RS04250 (WP_041807505.1, 265 aa)
  4-amino-5-hydroxymethyl-2-methylpyrimidine + ATP = 4-amino-2-methyl-5-(phosphooxymethyl)pyrimidine + ADP + H(+); 4-amino-2-methyl-5-(phosphooxymethyl)pyrimidine + ATP = 4-amino-2-methyl-5-(diphosphooxymethyl)pyrimidine + ADP
- ThiS, Sulfur carrier protein ThiS (COG2104): AVIN_RS01440 (WP_012698985.1, 66 aa)
- ThiE, Thiamine monophosphate synthase (COG0352; EC 2.5.1.3): AVIN_RS04245 (WP_012699591.1, 209 aa), AVIN_RS06090 (WP_012699983.1, 313 aa)
  (1) 2-[(2R,5Z)-2-carboxy-4-methylthiazol-5(2H)-ylidene]ethyl phosphate + 4-amino-2-methyl-5-(diphosphooxymethyl)pyrimidine + 2 H(+) = thiamine phosphate + CO2 + diphosphate. (2) 2-(2-carboxy-4-methylthiazol-5-yl)ethyl phosphate + 4-amino-2-methyl-5-(diphosphooxymethyl)pyrimidine + 2 H(+) = thiamine phosphate + CO2 + diphosphate. (3) 4-methyl-5-(2-phosphooxyethyl)-thiazole + 4-amino-2-methyl-5-(diphosphooxymethyl)pyrimidine + H(+) = thiamine phosphate + diphosphate
- ThiI, Adenylyl- and sulfurtransferase ThiI (COG0301; EC 2.8.1.4): AVIN_RS20915 (WP_012703059.1, 484 aa)
  [ThiI sulfur-carrier protein]-S-sulfanyl-L-cysteine + a uridine in tRNA + 2 reduced [2Fe-2S]-[ferredoxin] + ATP + H(+) = [ThiI sulfur-carrier protein]-L-cysteine + a 4-thiouridine in tRNA + 2 oxidized [2Fe-2S]-[ferredoxin] + AMP + diphosphate
- ThiG, Thiazole synthase ThiGH, ThiG subunit (COG2022; EC 2.8.1.10): AVIN_RS01445 (WP_012698986.1, 264 aa)
  [ThiS sulfur-carrier protein]-C-terminal-Gly-aminoethanethioate + 2-iminoacetate + 1-deoxy-D-xylulose 5-phosphate = [ThiS sulfur-carrier protein]-C-terminal Gly-Gly + 2-[(2R,5Z)-2-carboxy-4-methylthiazol-5(2H)-ylidene]ethyl phosphate + 2 H2O + H(+)
- ThiL, Thiamine monophosphate kinase (COG0611; EC 2.7.4.16): AVIN_RS03175 (WP_012699353.1, 321 aa)
  thiamine phosphate + ATP = thiamine diphosphate + ADP
Not found in this genome: ThiH (COG1060), ThiM (COG2145), ThiN (COG1564), ThiR (COG1992)

Pathway or system: Thiamine biosynthesis.
